Folate metabolism in Aggregatibacter segnis 933 AAPH 107 59761 2565235
Subsystem of AGORA2 Aggregatibacter segnis 933 AAPH 107 59761 2565235, a genome-scale metabolic model of Aggregatibacter segnis 933 AAPH 107 59761 2565235, version 2.01. It holds 20 reactions and 14 genes.

reaction | equation | compartment | EC | gene rule | PMID
4-amino-4-deoxychorismate synthase | chorismate + L-glutamine → 4-amino-4-deoxychorismate + L-glutamate | cytosol | 2.6.1.85 | ADC59_RS08940 or ADC59_RS05675 or ADC59_RS08945 | -
4-aminobenzoate synthase | 4-amino-4-deoxychorismate → 4-Aminobenzoate + H+ + Pyruvate | cytosol | 4.1.3.38 | ADC59_RS08950 | -
dihydropteroate synthase | 2-Amino-4-hydroxy-6-hydroxymethyl-7,8-dihydropteridine + 4-Aminobenzoate → Dihydropteroate + H2O | cytosol | 2.5.1.15 | ADC59_RS00480 | -
dihydrofolate synthase | ATP + Dihydropteroate + L-glutamate → ADP + 7,8-Dihydrofolate + H+ + phosphate | cytosol | 6.3.2.12 | ADC59_RS08625 and ADC59_RS08625 | -
dihydrofolate reductase | 7,8-Dihydrofolate + NADP+ ⇌ Folate + NADPH | cytosol | 1.5.1.3 | ADC59_RS03535 | -
Dihydrofolate Reductase | 7,8-Dihydrofolate + H+ + NADPH ⇌ NADP+ + 5,6,7,8-Tetrahydrofolate | cytosol | 1.5.1.3 | ADC59_RS03535 | -
TetrahydrofolateL-glutamate gamma-ligase (ADP-forming) | ATP + L-glutamate + 5,6,7,8-Tetrahydrofolate → ADP + H+ + phosphate + Tetrahydrofolyl-[Glu](2) | cytosol | 6.3.2.17 | ADC59_RS08625 and ADC59_RS08625 | -
dihydropteroate synthase | 2-Amino-4-hydroxy-6-hydroxymethyl-7,8-dihydropteridine diphosphate + 4-Aminobenzoate → Dihydropteroate + Diphosphate | cytosol | 2.5.1.15 | ADC59_RS00480 | -
Folylpolyglutamate Synthetase (10Fthf) | 10-Formyltetrahydrofolate + ATP + 4 L-glutamate → 10-formyltetrahydrofolate-[Glu](5) + ADP + 3 H2O + H+ + phosphate | cytosol | 6.3.2.17 | ADC59_RS08625 and ADC59_RS08625 | -
dihydroneopterin aldolase | Dihydroneopterin → 2-Amino-4-hydroxy-6-hydroxymethyl-7,8-dihydropteridine + glycolaldehyde | cytosol | 4.1.2.25 | ADC59_RS06985 | -
2-amino-4-hydroxy-6-hydroxymethyldihydropteridine diphosphokinase | 2-Amino-4-hydroxy-6-hydroxymethyl-7,8-dihydropteridine + ATP → 2-Amino-4-hydroxy-6-hydroxymethyl-7,8-dihydropteridine diphosphate + AMP + H+ | cytosol | 2.7.6.3 | ADC59_RS08845 | -
5-Formethyltetrahydrofolate Cyclo-Ligase | 5-formyltetrahydrofolate(2-) + ATP → ADP + 5,10-Methenyltetrahydrofolate + phosphate | cytosol | 6.3.3.2 | ADC59_RS07705 | -
Methenyltetrahydrofolate Cyclohydrolase | H2O + 5,10-Methenyltetrahydrofolate ⇌ 10-Formyltetrahydrofolate + H+ | cytosol | 3.5.4.9 | ADC59_RS02780 and ADC59_RS02780 | -
formyltetrahydrofolate deformylase | 10-Formyltetrahydrofolate + H2O → Formate + H+ + 5,6,7,8-Tetrahydrofolate | cytosol | 3.5.1.10 | ADC59_RS05950 | -
Methylenetetrahydrofolate Dehydrogenase (NADP) | 5,10-Methylenetetrahydrofolate + NADP+ ⇌ 5,10-Methenyltetrahydrofolate + NADPH | cytosol | 1.5.1.5 | ADC59_RS02780 and ADC59_RS02780 | -
methylenetetrahydrofolate reductase NADPH2 | 5-Methyltetrahydrofolate + NADP+ ⇌ 2 H+ + 5,10-Methylenetetrahydrofolate + NADPH | cytosol | 1.5.1.20 | ADC59_RS04985 | -
GTP 7, 8-8, 9-Dihydrolase | GTP + H2O → Formamidopyrimidine nucleoside triphosphate | cytosol | 3.5.4.16 | ADC59_RS08800 | -
Formamidopyrimidine Nucleoside Triphosphate 7, 8-8, 9-Dihydrolase | Formamidopyrimidine nucleoside triphosphate + H2O → 2,5-Diaminopyrimidine nucleoside triphosphate + Formate + H+ | cytosol | 3.5.4.16 | ADC59_RS08800 | -
GTP 7, 8-8, 9-Dihydrolase | 2,5-Diaminopyrimidine nucleoside triphosphate → 2,5-Diamino-6-(5-triphosphoryl-3,4-trihydroxy-2-oxopentyl)- amino-4-oxopyrimidine | cytosol | 3.5.4.16 | ADC59_RS08800 | -
2-Amino-4-Hydroxy-6- (Erythro-1, 2, 3-Trihydroxypropyl) Dihydropteridine Triphosphate 7, 8-8, 9-Dihydrolase | 7,8-dihydroneopterin 3-triphosphate(4-) + H2O → 2,5-Diamino-6-(5-triphosphoryl-3,4-trihydroxy-2-oxopentyl)- amino-4-oxopyrimidine | cytosol | 3.5.4.16 | ADC59_RS08800 | -